Organism: Suhomyces tanzawaensis NRRL Y-17324. Proteins placed by automatic annotation (unreviewed entries).

Sub-pathway: 5-aminolevulinate from glycine
Step 1 of 1: 5-aminolevulinate synthase (EC 2.3.1.37). Genes: CANTADRAFT_19780 (A0A1E4SRT0)
  succinyl-CoA + glycine + H(+) = 5-aminolevulinate + CO2 + CoA [RHEA:12921]

Sub-pathway: coproporphyrinogen-III from 5-aminolevulinate
Step 1 of 4: porphobilinogen synthase (EC 4.2.1.24). Genes: CANTADRAFT_121152 (A0A1E4SQQ7)
  2 5-aminolevulinate = porphobilinogen + 2 H2O + H(+) [RHEA:24064]

Sub-pathway: protoporphyrin-IX from protoporphyrinogen-IX
Step 1 of 1: protoporphyrinogen oxidase (EC 1.3.3.4). Genes: CANTADRAFT_90281 (A0A1E4SIB1)
  protoporphyrinogen IX + 3 O2 = protoporphyrin IX + 3 H2O2 [RHEA:25576]

Not placed at a step:
Other members. Genes: CANTADRAFT_56881 (A0A1E4SC20), CANTADRAFT_45904 (A0A1E4SSG0), CANTADRAFT_338902 (A0A1E4SSP8)

Pathway: protoporphyrin-IX biosynthesis (porphyrin-containing compound metabolism) in Suhomyces tanzawaensis NRRL Y-17324.
